Purine and Pyrimidine Biosynthesis in Psychroserpens jangbogonensis PAMC 27130
Subsystem of EMBL GEMs Psychroserpens jangbogonensis PAMC 27130, a genome-scale metabolic model of Psychroserpens jangbogonensis PAMC 27130. It holds 22 reactions and 19 genes.
The model file names no subsystems; reactions are grouped by the subsystem or pathway that their identifiers have in BiGG, VMH, KEGG or MetaCyc, so a group may be only a fragment of its pathway.

- L-Aspartate + GTP + IMP → N6-(1,2-Dicarboxyethyl)-AMP + GDP + 2 H+ + Phosphate in the cytosol. Adenylosuccinate synthase (EC 6.3.4.4), encoded by WP_033961383.1.
- N6-(1,2-Dicarboxyethyl)-AMP ⇌ AMP + Fumarate in the cytosol. Adenylsuccinate lyase (EC 4.3.2.2), encoded by WP_033962185.1.
- (S)-2-[5-Amino-1-(5-phospho-D-ribosyl)imidazole-4-carboxamido]succinate ⇌ 5-Amino-1-(5-Phospho-D-ribosyl)imidazole-4-carboxamide + Fumarate in the cytosol. Adenylosuccinate lyase (EC 4.3.2.2), encoded by WP_033962185.1.
- 10-Formyltetrahydrofolate + 5-Amino-1-(5-Phospho-D-ribosyl)imidazole-4-carboxamide ⇌ 5-Formamido-1-(5-phospho-D-ribosyl)imidazole-4-carboxamide + 5,6,7,8-Tetrahydrofolate in the cytosol. Phosphoribosylaminoimidazolecarboxamide formyltransferase (EC 2.1.2.3), encoded by WP_033960945.1.
- H2O + IMP ⇌ 5-Formamido-1-(5-phospho-D-ribosyl)imidazole-4-carboxamide in the cytosol. IMP cyclohydrolase (EC 3.5.4.10), encoded by WP_033960945.1.
- 10-Formyltetrahydrofolate + N1-(5-Phospho-D-ribosyl)glycinamide ⇌ N2-Formyl-N1-(5-phospho-D-ribosyl)glycinamide + H+ + 5,6,7,8-Tetrahydrofolate in the cytosol. Phosphoribosylglycinamide formyltransferase (EC 2.1.2.2), encoded by WP_033959405.1.
- ATP + N2-Formyl-N1-(5-phospho-D-ribosyl)glycinamide + L-Glutamine + H2O → ADP + 2-(Formamido)-N1-(5-phospho-D-ribosyl)acetamidine + L-Glutamate + H+ + Phosphate in the cytosol. Phosphoribosylformylglycinamidine synthase (EC 6.3.5.3), encoded by WP_033961548.1.
- ATP + 2-(Formamido)-N1-(5-phospho-D-ribosyl)acetamidine → ADP + 5-amino-1-(5-phospho-D-ribosyl)imidazole + 2 H+ + Phosphate in the cytosol. Phosphoribosylaminoimidazole synthase (EC 6.3.3.1), encoded by WP_033956644.1 or WP_033959585.1.
- L-Aspartate + Carbamoyl phosphate → N-Carbamoyl-L-aspartate + H+ + Phosphate in the cytosol. Aspartate carbamoyltransferase (EC 2.1.3.2), encoded by WP_033960612.1.
- (S)-Dihydroorotate + H2O ⇌ N-Carbamoyl-L-aspartate + H+ in the cytosol. Dihydroorotase (EC 3.5.2.3), encoded by WP_033958850.1 or WP_033959897.1.
- ATP + L-Glutamine + H2O + UTP → ADP + CTP + L-Glutamate + 2 H+ + Phosphate in the cytosol. CTP synthase (glutamine) (EC 6.3.4.2), encoded by WP_033956625.1.
- (S)-Dihydroorotate + Ubiquinone-8 → Orotate + Ubiquinol-8 in the cytosol. Dihydoorotic acid dehydrogenase (quinone8), encoded by WP_033956266.1.
- Orotidine 5'-phosphate + Diphosphate ⇌ Orotate + 5-Phospho-alpha-D-ribose 1-diphosphate in the cytosol. Orotate phosphoribosyltransferase (EC 2.4.2.10), encoded by WP_033960748.1.
- L-Glutamine + H2O + 5-Phospho-alpha-D-ribose 1-diphosphate → L-Glutamate + Diphosphate + 5-Phospho-beta-D-ribosylamine in the cytosol. Glutamine phosphoribosyldiphosphate amidotransferase (EC 2.4.2.14), encoded by WP_033959408.1.
- ATP + Glycine + 5-Phospho-beta-D-ribosylamine ⇌ ADP + N1-(5-Phospho-D-ribosyl)glycinamide + H+ + Phosphate in the cytosol. Phosphoribosylglycinamide synthase (EC 6.3.4.13), encoded by WP_033959585.1.
- (S)-Dihydroorotate + Menaquinone 8 → Menaquinol 8 + Orotate in the cytosol. Dihydroorotic acid (menaquinone-8), encoded by WP_033956266.1.
- H2O + IMP + NAD+ → H+ + NADH + Xanthosine 5'-phosphate in the cytosol. IMP dehydrogenase (EC 1.1.1.205), encoded by WP_033956245.1.
- ATP + Ammonium + Xanthosine 5'-phosphate → AMP + GMP + 2 H+ + Diphosphate in the cytosol. GMP synthase (EC 6.3.5.2), encoded by WP_033956636.1.
- DATP + GMP ⇌ DADP + GDP in the cytosol. Guanylate kinase  GMPdATP (EC 2.7.4.8), encoded by WP_033959766.1.
- ATP + L-Glutamine + H2O + Xanthosine 5'-phosphate → AMP + L-Glutamate + GMP + 2 H+ + Diphosphate in the cytosol. GMP synthase (EC 6.3.5.2), encoded by WP_033956636.1.
- H+ + Orotidine 5'-phosphate → CO2 + UMP in the cytosol. Orotidine-5'-phosphate decarboxylase (EC 4.1.1.23), encoded by WP_033956639.1.
- 5-amino-1-(5-phospho-D-ribosyl)imidazole-4-carboxylate + L-Aspartate + ATP → (S)-2-[5-Amino-1-(5-phospho-D-ribosyl)imidazole-4-carboxamido]succinate + ADP + H+ + Phosphate in the cytosol. Phosphoribosylaminoimidazolesuccinocarboxamide synthase (EC 6.3.2.6), encoded by WP_033957987.1.

Genes: WP_033962185.1, WP_033961383.1, WP_033960945.1, WP_033960612.1, WP_033956625.1, WP_033956266.1, WP_033958850.1, WP_033959897.1, WP_033959405.1, WP_033959766.1, WP_033959408.1, WP_033956636.1, WP_033956245.1, WP_033956639.1, WP_033960748.1, WP_033959585.1, WP_033956644.1, WP_033957987.1, WP_033961548.1